Pathway: Valine, leucine and isoleucine degradation - Amborella trichopoda
KEGG pathway atr00280
Organism: Amborella trichopoda (Eukaryotes > Plants > Basal angiosperms > Amborella family)
The steps and any description are KEGG's general ones. This genome's genes are matched to them by orthology.
Class: Metabolism > Amino acid metabolism

Leucine degradation, leucine => acetoacetate + acetyl-CoA (module M00036, complete in this genome)
1. L-Leucine <=> 4-Methyl-2-oxopentanoate. L-Leucine + 2-Oxoglutarate <=> 4-Methyl-2-oxopentanoate + L-Glutamate (R01090, EC 2.6.1.42). Catalysed by branched-chain amino acid aminotransferase: 105421530, 105421531, 18424263, 18445575, 18445578.
2. 4-Methyl-2-oxopentanoate + Enzyme N6-(lipoyl)lysine => [Dihydrolipoyllysine-residue (2-methylpropanoyl)transferase] S-(3-methylbutanoyl)dihydrolipoyllysine. 4-Methyl-2-oxopentanoate + Thiamin diphosphate <=> 3-Methyl-1-hydroxybutyl-ThPP + CO2 (R07601, EC 1.2.4.4). Catalysed by 2-oxoisovalerate dehydrogenase E1 component subunit alpha: 18436937; 2-oxoisovalerate dehydrogenase E1 component subunit beta: 18421443. Then: 3-Methyl-1-hydroxybutyl-ThPP + Enzyme N6-(lipoyl)lysine <=> [Dihydrolipoyllysine-residue (2-methylpropanoyl)transferase] S-(3-methylbutanoyl)dihydrolipoyllysine + Thiamin diphosphate (R07602, EC 1.2.4.4). Catalysed by 2-oxoisovalerate dehydrogenase E1 component subunit alpha: 18436937; 2-oxoisovalerate dehydrogenase E1 component subunit beta: 18421443.
3. [Dihydrolipoyllysine-residue (2-methylpropanoyl)transferase] S-(3-methylbutanoyl)dihydrolipoyllysine => 3-Methylbutanoyl-CoA + Enzyme N6-(dihydrolipoyl)lysine. 3-Methylbutanoyl-CoA + Enzyme N6-(dihydrolipoyl)lysine <=> CoA + [Dihydrolipoyllysine-residue (2-methylpropanoyl)transferase] S-(3-methylbutanoyl)dihydrolipoyllysine (R04097, EC 2.3.1.168). Catalysed by 2-oxoisovalerate dehydrogenase E2 component (dihydrolipoyl transacylase): BCE2 (18430271).
4. Enzyme N6-(dihydrolipoyl)lysine => Enzyme N6-(lipoyl)lysine. Enzyme N6-(dihydrolipoyl)lysine + NAD+ <=> Enzyme N6-(lipoyl)lysine + NADH + H+ (R07618, EC 1.8.1.4). Catalysed by dihydrolipoyl dehydrogenase: 18431228, 18437335, 18448186.
5. From the product of step 3: 3-Methylbutanoyl-CoA => 3-Methylcrotonyl-CoA. 3-Methylbutanoyl-CoA + FAD <=> 3-Methylcrotonyl-CoA + FADH2 (R04095, EC 1.3.8.4, 1.3.8.7). Catalysed by acyl-CoA dehydrogenase: IBR3 (18431303); isovaleryl-CoA dehydrogenase: IVD (18427362).
6. 3-Methylcrotonyl-CoA => 3-Methylglutaconyl-CoA. ATP + 3-Methylcrotonyl-CoA + HCO3- <=> ADP + Orthophosphate + 3-Methylglutaconyl-CoA (R04138, EC 6.4.1.4). Catalysed by 3-methylcrotonyl-CoA carboxylase alpha subunit: MCCA (18429651); 3-methylcrotonyl-CoA carboxylase beta subunit: MCCB (18432842).
7. 3-Methylglutaconyl-CoA <=> (S)-3-Hydroxy-3-methylglutaryl-CoA. (S)-3-Hydroxy-3-methylglutaryl-CoA <=> 3-Methylglutaconyl-CoA + H2O (R02085, EC 4.2.1.18). Catalysed by methylglutaconyl-CoA hydratase: 18428288.
8. (S)-3-Hydroxy-3-methylglutaryl-CoA => Acetoacetate. (S)-3-Hydroxy-3-methylglutaryl-CoA <=> Acetyl-CoA + Acetoacetate (R01360, EC 4.1.3.4). Catalysed by hydroxymethylglutaryl-CoA lyase: 18427148.

Further reactions
  3-Methyl-2-oxobutanoic acid + Thiamin diphosphate => 2-Methyl-1-hydroxypropyl-ThPP. 3-Methyl-2-oxobutanoic acid + Thiamin diphosphate <=> 2-Methyl-1-hydroxypropyl-ThPP + CO2 (R07599, EC 1.2.4.4). Catalysed by 2-oxoisovalerate dehydrogenase E1 component subunit alpha: 18436937; 2-oxoisovalerate dehydrogenase E1 component subunit beta: 18421443.
  2-Methyl-1-hydroxypropyl-ThPP + Enzyme N6-(lipoyl)lysine <=> [Dihydrolipoyllysine-residue (2-methylpropanoyl)transferase] S-(2-methylpropanoyl)dihydrolipoyllysine + Thiamin diphosphate (R07600, EC 1.2.4.4). Catalysed by 2-oxoisovalerate dehydrogenase E1 component subunit alpha: 18436937; 2-oxoisovalerate dehydrogenase E1 component subunit beta: 18421443.
  (S)-3-Methyl-2-oxopentanoic acid + Thiamin diphosphate => 2-Methyl-1-hydroxybutyl-ThPP. (S)-3-Methyl-2-oxopentanoic acid + Thiamin diphosphate <=> 2-Methyl-1-hydroxybutyl-ThPP + CO2 (R07603, EC 1.2.4.4). Catalysed by 2-oxoisovalerate dehydrogenase E1 component subunit alpha: 18436937; 2-oxoisovalerate dehydrogenase E1 component subunit beta: 18421443.
  Enzyme N6-(lipoyl)lysine + 2-Methyl-1-hydroxybutyl-ThPP => [Dihydrolipoyllysine-residue (2-methylpropanoyl)transferase] S-(2-methylbutanoyl)dihydrolipoyllysine + Thiamin diphosphate. 2-Methyl-1-hydroxybutyl-ThPP + Enzyme N6-(lipoyl)lysine <=> [Dihydrolipoyllysine-residue (2-methylpropanoyl)transferase] S-(2-methylbutanoyl)dihydrolipoyllysine + Thiamin diphosphate (R07604, EC 1.2.4.4). Catalysed by 2-oxoisovalerate dehydrogenase E1 component subunit alpha: 18436937; 2-oxoisovalerate dehydrogenase E1 component subunit beta: 18421443.
  [Dihydrolipoyllysine-residue (2-methylpropanoyl)transferase] S-(2-methylbutanoyl)dihydrolipoyllysine => (S)-2-Methylbutanoyl-CoA + Enzyme N6-(dihydrolipoyl)lysine. (S)-2-Methylbutanoyl-CoA + Enzyme N6-(dihydrolipoyl)lysine <=> CoA + [Dihydrolipoyllysine-residue (2-methylpropanoyl)transferase] S-(2-methylbutanoyl)dihydrolipoyllysine (R03174, EC 2.3.1.168). Catalysed by 2-oxoisovalerate dehydrogenase E2 component (dihydrolipoyl transacylase): BCE2.
  (S)-2-Methylbutanoyl-CoA => 2-Methylbut-2-enoyl-CoA. (S)-2-Methylbutanoyl-CoA + Acceptor <=> 2-Methylbut-2-enoyl-CoA + Reduced acceptor (R03172, EC 1.3.8.7). Catalysed by acyl-CoA dehydrogenase: IBR3.
  2-Methylbut-2-enoyl-CoA => (2S,3S)-3-Hydroxy-2-methylbutanoyl-CoA. (2S,3S)-3-Hydroxy-2-methylbutanoyl-CoA <=> 2-Methylbut-2-enoyl-CoA + H2O (R04204, EC 4.2.1.17). Catalysed by enoyl-CoA hydratase: ECHIA (18431271).
  2-Methylacetoacetyl-CoA => Propanoyl-CoA + Acetyl-CoA. Propanoyl-CoA + Acetyl-CoA <=> CoA + 2-Methylacetoacetyl-CoA (R00927, EC 2.3.1.16). Catalysed by acetyl-CoA acyltransferase 1: 18444168.
  Acetyl-CoA <=> Acetoacetyl-CoA. 2 Acetyl-CoA <=> CoA + Acetoacetyl-CoA (R00238, EC 2.3.1.16, 2.3.1.9). Catalysed by acetyl-CoA C-acetyltransferase: 18447616; acetyl-CoA acyltransferase 1: 18444168.
  Acetyl-CoA + Acetoacetyl-CoA => (S)-3-Hydroxy-3-methylglutaryl-CoA. (S)-3-Hydroxy-3-methylglutaryl-CoA + CoA <=> Acetyl-CoA + H2O + Acetoacetyl-CoA (R01978, EC 2.3.3.10). Catalysed by hydroxymethylglutaryl-CoA synthase: HMGS (18447806).
  [Dihydrolipoyllysine-residue (2-methylpropanoyl)transferase] S-(2-methylpropanoyl)dihydrolipoyllysine => 2-Methylpropanoyl-CoA + Enzyme N6-(dihydrolipoyl)lysine. 2-Methylpropanoyl-CoA + Enzyme N6-(dihydrolipoyl)lysine <=> CoA + [Dihydrolipoyllysine-residue (2-methylpropanoyl)transferase] S-(2-methylpropanoyl)dihydrolipoyllysine (R02662, EC 2.3.1.168). Catalysed by 2-oxoisovalerate dehydrogenase E2 component (dihydrolipoyl transacylase): BCE2.
  2-Methylpropanoyl-CoA => 2-Methylprop-2-enoyl-CoA. 2-Methylpropanoyl-CoA + Acceptor <=> 2-Methylprop-2-enoyl-CoA + Reduced acceptor (R02661, EC 1.3.8.7). Catalysed by acyl-CoA dehydrogenase: IBR3.
  2-Methylprop-2-enoyl-CoA => (S)-3-Hydroxyisobutyryl-CoA. 2-Methylprop-2-enoyl-CoA + H2O <=> (S)-3-Hydroxyisobutyryl-CoA (R04224, EC 4.2.1.17). Catalysed by enoyl-CoA hydratase: ECHIA.
  (S)-3-Hydroxyisobutyryl-CoA => (S)-3-Hydroxyisobutyrate. (S)-3-Hydroxyisobutyryl-CoA + H2O <=> CoA + (S)-3-Hydroxyisobutyrate (R05064, EC 3.1.2.4). Catalysed by 3-hydroxyisobutyryl-CoA hydrolase: 18426763, 18432622, 18434236, 18437440, 18437448.
  (S)-3-Hydroxyisobutyrate <=> (S)-Methylmalonate semialdehyde. (S)-3-Hydroxyisobutyrate + NAD+ <=> (S)-Methylmalonate semialdehyde + NADH + H+ (R05066, EC 1.1.1.31). Catalysed by 3-hydroxyisobutyrate dehydrogenase: 18443438; 3-hydroxyisobutyrate/3-hydroxypropionate dehydrogenase: 18427315.
  (S)-Methylmalonate semialdehyde => Methylmalonate. (S)-Methylmalonate semialdehyde + NAD+ + H2O <=> Methylmalonate + NADH + H+ (R03869, EC 1.2.1.3). Catalysed by aldehyde dehydrogenase (NAD+): ALDH3F1 (18424504), 18434098, ALDH3H1 (18436921); aldehyde dehydrogenase family 7 member A1: ALDH7B4 (18439499).
  Methylmalonate => (R)-Methylmalonyl-CoA. Methylmalonate + CoA + ATP <=> (R)-Methylmalonyl-CoA + AMP + Diphosphate (R03383, EC 6.2.1.-). Catalysed by malonyl-CoA/methylmalonyl-CoA synthetase: 18426654, 18426668.
  3-Methylcrotonyl-CoA <=> 3-Hydroxyisovaleryl-CoA. 3-Hydroxyisovaleryl-CoA <=> 3-Methylcrotonyl-CoA + H2O (R04137, EC 4.2.1.17). Catalysed by enoyl-CoA hydratase: ECHIA.
  L-Valine <=> 3-Methyl-2-oxobutanoic acid. L-Valine + 2-Oxoglutarate <=> 3-Methyl-2-oxobutanoic acid + L-Glutamate (R01214, EC 2.6.1.42). Catalysed by branched-chain amino acid aminotransferase: 105421530, 105421531, 18424263, 18445575, 18445578.
  (R)-3-Amino-2-methylpropanoate <=> 2-Methyl-3-oxopropanoate. (R)-3-Amino-2-methylpropanoate + Pyruvate <=> 2-Methyl-3-oxopropanoate + L-Alanine (R02050, EC 2.6.1.40). Catalysed by alanine-glyoxylate transaminase / (R)-3-amino-2-methylpropionate-pyruvate transaminase: 18422179, 18433551.
  2-Methyl-3-oxopropanoate => Propanoyl-CoA. 2-Methyl-3-oxopropanoate + CoA + NAD+ <=> Propanoyl-CoA + CO2 + NADH + H+ (R00922, EC 1.2.1.27). Catalysed by malonate-semialdehyde dehydrogenase (acetylating) / methylmalonate-semialdehyde dehydrogenase: ALDH6B2 (18442605).
  L-Isoleucine <=> (S)-3-Methyl-2-oxopentanoic acid. L-Isoleucine + 2-Oxoglutarate <=> (S)-3-Methyl-2-oxopentanoic acid + L-Glutamate (R02199, EC 2.6.1.42). Catalysed by branched-chain amino acid aminotransferase: 105421530, 105421531, 18424263, 18445575, 18445578.

Modules complete in this genome
  Leucine degradation, leucine => acetoacetate + acetyl-CoA (M00036)
